# Vesicle trafficking > ER export trafficking > Coat protein II (COPII) coatomer machinery > coat protein recruiting

Organism: Oryza alta
Source: MapMan bin assignment (PLAZA 5.0)

Vesicle trafficking > ER export trafficking > Coat protein II (COPII) coatomer machinery > coat protein recruiting > small GTPase (Sar1) (8):
GWHGAZTO002457 GWHGAZTO015442 GWHGAZTO037622 GWHGAZTO040295 GWHGAZTO054245 GWHGAZTO054871 GWHGAZTO067367 GWHGAZTO086454

Vesicle trafficking > ER export trafficking > Coat protein II (COPII) coatomer machinery > coat protein recruiting > guanyl-nucleotide exchange factor (Sec12) (2):
- GWHGAZTO012712
- GWHGAZTO064737

Vesicle trafficking > ER export trafficking > Coat protein II (COPII) coatomer machinery > coat protein recruiting > Sar1-GTPase-regulating protein (Sec16) (4):
GWHGAZTO016165, GWHGAZTO036574, GWHGAZTO067946, GWHGAZTO085479

Identifier: 22.1.1.2
Parent bin: Vesicle trafficking > ER export trafficking > Coat protein II (COPII) coatomer machinery
Child terms with annotated genes: Vesicle trafficking > ER export trafficking > Coat protein II (COPII) coatomer machinery > coat protein recruiting > small GTPase (Sar1) (8); Vesicle trafficking > ER export trafficking > Coat protein II (COPII) coatomer machinery > coat protein recruiting > guanyl-nucleotide exchange factor (Sec12) (2); Vesicle trafficking > ER export trafficking > Coat protein II (COPII) coatomer machinery > coat protein recruiting > Sar1-GTPase-regulating protein (Sec16) (4)
